S-adenosyl-L-methionine biosynthesis in Tepidimonas sediminis

Class: Amino-acid biosynthesis. Proteins placed by automatic annotation (unreviewed entries).

Sub-pathway: S-adenosyl-L-methionine from L-methionine
Step 1 of 1: methionine adenosyltransferase (EC 2.5.1.6). Genes: metK (Tsedi_01218, A0A554WQ02)
  L-methionine + ATP + H2O = S-adenosyl-L-methionine + phosphate + diphosphate [RHEA:21080]
